Organism: Tarenaya hassleriana
Source: PlantRegMap
Method: promoter scan with the factor's binding motif, no further support

Genes with the motif in their promoter (1056):
LOC104813861, LOC104806874, LOC104799406, LOC104809904, LOC104826470, LOC104805389, LOC104800491, LOC104817258, LOC104816033, LOC104818244, LOC104812773, LOC104807323, LOC104818317, LOC104799913, LOC104810820, LOC104806312, LOC104815970, LOC104817859, LOC104807254, LOC104818128, LOC104818661, LOC104818519, LOC104817560, LOC104821556, LOC104802142,
LOC104800136, LOC104822045, LOC104826644, LOC104812058, LOC104800757, LOC104808387, LOC104810066, LOC104816900, LOC104802155, LOC104806171, LOC104801137, LOC104814570, LOC104799376, LOC104811757, LOC104822018, LOC104804268, LOC104808092, LOC104823810, LOC104813801, LOC104810007, LOC104802217, LOC104805256, LOC104825164, LOC104810821, LOC104805056,
LOC104821085, LOC104804073, LOC104811945, LOC104800053, LOC104800733, LOC104823709, LOC104798850, LOC104804366, LOC104820153, LOC104806589, LOC104824096, LOC104823610, LOC104805944, LOC104819666, LOC104799752, LOC104803319, LOC104827022, LOC104822489, LOC104816854, LOC104821344, LOC104811109, LOC104813478, LOC104807756, LOC104806077, LOC104809702,
LOC104807701, LOC104805483, LOC104799577, LOC104809729, LOC104799898, LOC104807138, LOC104824087, LOC104819679, LOC104817358, LOC104826190, LOC104813003, LOC104805093, LOC104826655, LOC104817724, LOC104804357, LOC104800559, LOC104822641, LOC104811705, LOC104823514, LOC104806614, LOC104809179, LOC104826889, LOC104818755, LOC104821369, LOC104816816,
LOC104820541, LOC104813280, LOC104803920, LOC104803243, LOC104811048, LOC104814449, LOC104802236, LOC104812597, LOC104802267, LOC104812666, LOC104823519, LOC104804309, LOC104826103, LOC104808125, LOC104799061, LOC104808671, LOC104815153, LOC104814548, LOC104805044, LOC104825944, LOC104798630, LOC104819533, LOC104804241, LOC104806996, LOC104801945,
LOC104801323, LOC104812584, LOC104808033, LOC104809334, LOC104801256, LOC104814487, LOC104814988, LOC104820741, LOC104805480, LOC104811106, LOC104812496, LOC104826779, LOC104810069, LOC104803604, LOC104817683, LOC104807435, LOC104821807, LOC104809517, LOC104802277, LOC104805366, LOC104827009, LOC104807772, LOC104798679, LOC104813426, LOC104825103,
LOC104816020, LOC104823825, LOC104824549, LOC104824149, LOC104817557, LOC104819395, LOC104812390, LOC104798693, LOC104820161, LOC104822943, LOC104816318, LOC104824267, LOC104827750, LOC104804038, LOC104811676, LOC104810354, LOC104825056, LOC104811850, LOC104809203, LOC104819608, LOC104819573, LOC104798751, LOC104824580, LOC104806459, LOC104826784,
LOC104814795, LOC104827747, LOC104819634, LOC104802490, LOC104816172, LOC104823131, LOC104807291, LOC104822916, LOC104813191, LOC104803918, LOC104810422, LOC104807201, LOC104815110, LOC104804324, LOC104800698, LOC104819479, LOC104824702, LOC104803759, LOC104812088, LOC104803599, LOC104821636, LOC104827707, LOC104809847, LOC104821708, LOC104803212,
LOC104807953, LOC104825764, LOC104823315, LOC104811025, LOC104820972, LOC104815850, LOC104823215, LOC104813156, LOC104824030, LOC104814240, LOC104802789, LOC104817269, LOC104802170, LOC104816373, LOC104805089, LOC104808536, LOC104800893, LOC104822008, LOC104811959, LOC104818307, LOC104812336, LOC104804869, LOC104804537, LOC104804082, LOC104823496,
LOC104826437, LOC104810805, LOC104817477, LOC104822311, LOC104807840, LOC104811811, LOC104799637, LOC104809305, LOC104810166, LOC104826749, LOC104803284, LOC104807081, LOC104803711, LOC104804598, LOC104819978, LOC104825492, LOC104824298, LOC104802726, LOC104815113, LOC104805680, LOC104811755, LOC104809042, LOC104802988, LOC104798360, LOC104816992,
LOC104802107, LOC104807615, LOC104818580, LOC104804334, LOC104803951, LOC104802049, LOC104803796, LOC104814772, LOC104801052, LOC104806965, LOC104816508, LOC104805270, LOC104821022, LOC104826002, LOC104816240, LOC104810477, LOC104799434, LOC104811538, LOC104816885, LOC104799227, TRNAP-CGG, LOC104818056, LOC104804322, LOC104817200, LOC104823050,
LOC104817163, LOC104806588, LOC104823664, LOC104825528, LOC104799812, LOC104816131, LOC104827229, LOC104821994, LOC104807675, LOC104820999, LOC104820505, LOC104798966, LOC104824826, LOC104815010, LOC104799673, LOC104799711, LOC104816366, LOC104808862, LOC104824399, LOC104827141, LOC104826928, LOC104822622, LOC104798873, LOC104802496, LOC104808378,
LOC104825758, LOC104821163, LOC104814607, LOC104801610, LOC104819945, LOC104825419, LOC104813258, LOC104819799, LOC104802254, LOC104811169, LOC104801933, LOC104816732, LOC104809471, LOC104818696, LOC104814930, LOC104811882, LOC104818221, LOC104814093, LOC104825042, LOC104826195, LOC104799691, LOC104814400, LOC104827016, LOC104813046, LOC104825679,
LOC104805353, LOC104825091, LOC104814634, LOC104819719, LOC104814527, LOC104799983, LOC104798847, LOC104809819, LOC104823910, LOC104813768, LOC104806153, LOC104801675, LOC104823994, LOC104798840, LOC104801460, LOC104821886, LOC104799142, LOC104807946, LOC104807080, LOC104806393, LOC104800188, LOC104807506, LOC104818332, LOC104826418, LOC104804039,
LOC104801646, LOC104808973, LOC104812491, LOC104818622, LOC104816152, LOC104804600, LOC104819386, LOC104826769, LOC104820946, LOC104814880, LOC104817565, LOC104821157, LOC104807802, LOC104817903, LOC104820177, LOC104804458, LOC104816974, LOC104798682, LOC104800677, LOC104824266, LOC104804778, LOC104815081, LOC104818488, LOC104814957, LOC104804782,
LOC104817112, LOC104812785, LOC104821952, LOC104803729, LOC104808300, LOC104813459, LOC104821991, LOC104824868, LOC104818005, LOC104822222, LOC104804237, LOC104809811, LOC104813111, LOC104807702, LOC104825483, LOC104814528, LOC104808091, LOC104817417, LOC104805141, LOC104808950, LOC104807387, LOC104816270, LOC104824118, LOC104800999, LOC104819186,
LOC104801739, LOC104826936, LOC104804378, LOC104808275, LOC104799999, LOC104807552, LOC104803492, LOC104815462, LOC104807016, LOC104818998, LOC104810833, LOC104809873, LOC104806683, LOC104803697, LOC104802857, LOC104811744, LOC104827758, LOC104809879, LOC104826630, LOC104800693, LOC104817740, LOC104823705, LOC104824465, LOC104818907, LOC104823226,
LOC104803041, LOC104823951, LOC104801766, LOC104818868, LOC104814884, LOC104806847, LOC104802296, LOC104825307, LOC104798549, LOC104820423, LOC104808072, LOC104806154, LOC104816110, LOC104803222, LOC104814813, LOC104799846, LOC104804780, LOC104803610, LOC104807634, LOC104800699, LOC104821180, LOC104809491, LOC104806517, LOC104808302, LOC104818103,
LOC104799921, LOC104812508, LOC104823971, LOC104807143, LOC104815573, LOC104811879, LOC104819935, LOC104817075, LOC104813676, LOC104812027, LOC104826589, LOC104823397, LOC104814504, LOC104812544, LOC104803426, LOC104809171, LOC104810078, LOC104818860, LOC104823781, LOC104820970, LOC104802652, LOC104812048, LOC104800049, LOC104826100, LOC104799083,
LOC104804592, LOC104825779, LOC104807757, LOC104809909, LOC104823621, LOC104811367, LOC104818489, LOC104817413, LOC104821861, LOC104805954, LOC104809868, LOC104806495, LOC104802153, LOC104802424, LOC104810061, LOC104804332, LOC104816947, LOC104813862, LOC104817040, LOC104820768, LOC104821169, LOC104806735, LOC104800451, LOC104802817, LOC104802262,
LOC104813737, LOC104804832, LOC104821955, LOC104824098, LOC104813953, LOC104800128, LOC104821747, LOC104806539, LOC104799039, LOC104810235, LOC104825130, LOC104815322, LOC104801832, LOC104823306, LOC104807848, LOC104820971, LOC104824222, LOC104809751, LOC104813998, LOC104811601, LOC104818445, LOC104823145, LOC104824928, LOC104827018, LOC104822708,
LOC104799063, LOC104822557, LOC104811217, LOC104806586, LOC104818598, LOC104805011, LOC104814176, LOC104806662, LOC104799583, LOC104805945, LOC104808503, LOC104813102, LOC104827526, LOC104798387, LOC104811512, LOC104811912, LOC104816879, LOC104814688, LOC104810427, LOC104811421, LOC104819057, LOC104819336, LOC104827320, LOC104804041, LOC104815851,
LOC104806774, LOC104804953, LOC104807485, LOC104806332, LOC104799269, LOC104816826, LOC104819031, LOC104816293, LOC104819497, LOC104800595, LOC104807433, LOC104814380, LOC104818960, LOC104811461, LOC104824567, LOC104810852, LOC104812716, LOC104802533, LOC104802231, LOC104811155, LOC104799100, LOC104821898, LOC104816050, LOC104819052, LOC104800124,
LOC104815650, LOC104804835, LOC104815193, LOC104816920, LOC104819326, LOC104815392, LOC104825869, LOC104826325, LOC104822476, LOC104812925, LOC104825115, LOC104804861, LOC104813549, LOC104804691, LOC104814224, LOC104820434, LOC104801314, LOC104816331, LOC104801419, LOC104814814, LOC104824075, LOC104824824, LOC104822605, LOC104814163, LOC104803217,
LOC104805131, LOC104825997, LOC104824814, LOC104812735, LOC104824243, LOC104817503, LOC104807496, LOC104823353, LOC104819322, LOC104817355, LOC104819973, LOC104808174, LOC104805701, LOC104818777, LOC104813604, LOC104801740, LOC104826061, LOC104812267, LOC104826008, LOC104814493, LOC104824753, LOC104817053, LOC104817148, LOC104811932, LOC104812588,
LOC104812182, LOC104810778, LOC104821620, LOC104821536, LOC104812246, LOC104807959, LOC104807270, LOC104821062, LOC104825853, LOC104805484, LOC104800466, LOC104817728, LOC104809482, LOC104827114, LOC104801782, LOC104803738, LOC104809715, LOC104821226, LOC104813086, LOC104807988, LOC104825094, LOC104823357, LOC104812479, LOC104801824, LOC104823400,
LOC104817263, LOC104804301, LOC104803800, LOC104806565, LOC104813136, LOC104819159, LOC104817765, LOC104803548, LOC104816015, LOC104813752, LOC104806535, LOC104827085, LOC104824893, LOC104820373, LOC104814486, LOC104803315, LOC104806313, LOC104809437, LOC104814488, LOC104823304, LOC104800161, LOC104818379, LOC104807883, LOC104800292, LOC104817294,
LOC104805617, LOC104804377, LOC104814595, LOC104806502, LOC104825007, LOC104811288, LOC104812485, LOC104809584, LOC104820129, LOC104819208, LOC104812520, LOC104812462, LOC104823049, LOC104817700, LOC104809639, LOC104826734, LOC104825656, LOC104805728, LOC104809011, LOC104805648, LOC104804055, LOC104818676, LOC104824887, LOC104822679, LOC104799858,
LOC104826280, LOC104813870, LOC104804555, LOC104814741, LOC104825279, LOC104799224, LOC104812693, LOC104825867, LOC104801727, LOC104808543, LOC104814591, LOC104804819, LOC104804083, LOC104823598, LOC104825580, LOC104806829, LOC104809507, LOC104818299, LOC104812886, LOC104804866, LOC104824240, LOC104819540, LOC104813837, LOC104814477, LOC104825108,
LOC104805761, LOC104814387, LOC104816557, LOC104813292, LOC104813025, LOC104806257, LOC104802117, LOC104820181, LOC104800190, LOC104802525, LOC104813006, LOC104825447, LOC104821954, LOC104812489, LOC104800040, LOC104818751, LOC104818967, LOC104803311, LOC104826454, LOC104808730, LOC104802429, LOC104822570, LOC104821751, LOC104823547, LOC104819388,
LOC104801168, LOC104804139, LOC104823044, LOC104827146, LOC104799720, LOC104816571, LOC104811212, LOC104804331, LOC104822647, LOC104811383, TRNAK-CUU, LOC104825700, LOC104815833, LOC104808335, LOC104799907, LOC104804784, LOC104814771, LOC104820283, LOC104806783, LOC104812145, LOC104801463, LOC104807896, LOC104825308, LOC104806458, LOC104822594,
LOC104827626, LOC104818823, LOC104820637, LOC104817529, LOC104819862, LOC104820984, TRNAI-UAU, LOC104816272, LOC104817763, LOC104823314, LOC104825722, LOC104821489, LOC104803611, LOC104827540, LOC104816369, LOC104820061, LOC104813159, LOC104814896, LOC104813947, LOC104802336, LOC104824854, LOC104826874, LOC104805179, LOC104818643, LOC104802903,
LOC104807027, LOC104818203, LOC104820192, LOC104817541, LOC104809485, LOC104827644, LOC104799987, LOC104808826, LOC104801106, LOC104817599, LOC104816528, LOC104807473, LOC104801992, LOC104806658, LOC104813059, LOC104807336, LOC104806420, LOC104820174, LOC104814582, LOC104817006, LOC104799297, LOC104813249, LOC104804529, LOC104819034, LOC104825122,
LOC104814995, TRNAP-UGG, LOC104826116, LOC104809977, LOC104827115, LOC104810449, LOC104807482, LOC104827069, LOC104808198, LOC104810426, LOC104823571, LOC104827218, LOC104802056, LOC104803167, LOC104800709, LOC104815580, LOC104822953, LOC104825728, LOC104807960, LOC104825129, LOC104826309, LOC104806544, LOC104825871, LOC104810253, LOC104805467,
LOC104827746, LOC104822710, LOC104814515, LOC104824922, LOC104820188, LOC104799449, LOC104813894, LOC104822955, LOC104798507, LOC104808149, LOC104812187, LOC104804168, LOC104802103, LOC104802596, LOC104810185, LOC104800710, LOC104813697, LOC104805356, LOC104811091, LOC104820500, LOC104815395, LOC104820711, LOC104822015, LOC104815355, LOC104803725,
LOC104805004, LOC104811800, LOC104801788, LOC104827298, LOC104805590, LOC104801029, LOC104817262, LOC104807061, LOC104812206, LOC104809899, LOC104802128, LOC104800597, LOC104815977, LOC104822213, LOC104801987, LOC104802589, LOC104807566, LOC104802007, LOC104800407, LOC104804352, LOC104818163, TRNAI-AAU, LOC104801575, LOC104816987, LOC104800241,
LOC104826466, LOC104810949, LOC104822332, LOC104819874, LOC104817639, LOC104826213, LOC104799326, LOC104817986, LOC104823596, LOC104801823, LOC104804054, LOC104808400, LOC104818551, LOC104819250, LOC104798942, LOC104809422, LOC104813494, LOC104821205, LOC104825243, LOC104799392, LOC104810780, LOC104826634, LOC104816245, LOC104819832, LOC104821214,
LOC104802373, LOC104825681, LOC104815856, LOC104800236, LOC104804905, LOC104810226, TRNAS-GCU, TRNAA-AGC, LOC104803901, LOC104813098, LOC104808162, LOC104808157, LOC104809019, LOC104818845, LOC104815857, TRNAW-CCA, LOC104819875, LOC104808002, LOC104802614, LOC104806378, LOC104817756, LOC104821907, LOC104825509, LOC104811902, LOC104812692,
LOC104802101, LOC104807200, LOC104801384, LOC104820523, LOC104805350, LOC104813473, LOC104801605, LOC104823524, LOC104823103, LOC104820256, LOC104822075, LOC104824233, LOC104826770, LOC104800001, LOC104815367, LOC104816002, LOC104825482, LOC104809629, LOC104798518, LOC104810506, LOC104820072, LOC104806900, LOC104826214, LOC104817243, LOC104825089,
LOC104817082, LOC104811834, LOC104809711, LOC104804732, LOC104818318, LOC104827670, LOC104807503, LOC104823457, LOC104817694, LOC104803111, LOC104825996, LOC104812475, LOC104814181, LOC104800614, LOC104803564, LOC104801053, LOC104817569, LOC104808146, LOC104799373, LOC104821737, LOC104814231, LOC104816851, LOC104807304, LOC104798461, LOC104817151,
LOC104802644, LOC104821858, LOC104818059, LOC104801012, LOC104808529, LOC104807734, LOC104814497, LOC104799457, LOC104802430, LOC104824208, LOC104810085, LOC104826499, LOC104811688, LOC104803871, LOC104826871, LOC104816514, LOC104806419, LOC104815202, LOC104814531, LOC104805395, LOC104817107, LOC104825116, LOC104812059, LOC104817173, LOC104817337,
LOC104802033, LOC104816946, LOC104800506, LOC104824187, LOC104806793, LOC104799340, LOC104811887, LOC104801814, LOC104813687, LOC104820037, LOC104813162, LOC104812876, LOC104811778, LOC104804031, LOC104813002, LOC104818681, LOC104810938, LOC104819878, LOC104815827, LOC104821702, LOC104825862, LOC104827167, LOC104804928, LOC104805813, LOC104824958,
LOC104802679, LOC104824771, LOC104807295, LOC104821451, LOC104826565, LOC104824371

Regulon: LOC104809737 targets
Product: transcription factor TCP22-like
